Type IV secretion system in Renibacterium salmoninarum ATCC 33209

Genome GCF_000018885.1 (Actinomycetota); 1 of 18 orthologous groups present.

- VirD4, Type IV secretion/DNA transfer system ATPase VirD4/TraG/TraD (COG3505): RSAL33209_RS15990 (WP_049758834.1, 246 aa)
Not found in this genome: VirB1 (COG6031), VirB2 (COG3838), VirB3 (COG3702), VirB4 (COG3451), VirB5 (COG6032), VirB6 (COG3704), VirB7 (COG6033), VirB8 (COG3736), VirB9 (COG3504), VirB10 (COG2948), VirB11 (COG0630), VirD2 (COG3843), VirJ (COG3946), TraF (COG4959), TrbD (COG5268), TrbF (COG3701), TrbL (COG3846)
